Organism: Shewanella hanedai. Proteins placed by automatic annotation (unreviewed entries).

Sub-pathway: agmatine from L-arginine
Step 1 of 1: arginine decarboxylase (EC 4.1.1.19). Genes: speA (FN961_05965, A0A553JRX6)
  L-arginine + H(+) = agmatine + CO2 [RHEA:17641]

Pathway: agmatine biosynthesis (amine and polyamine biosynthesis) in Shewanella hanedai.
